Organism: Tripterygium wilfordii
Source: MapMan bin assignment (PLAZA 5.0)

Genes assigned to this bin (2):
- TWI32G1289
- TWI60G1154

MapMan bin: Cell cycle organisation > DNA replication > elongation > DNA-tracking platform > PCNA sliding clamp loader complex > component RFC5
Identifier: 13.2.3.4.2.5
Parent bin: Cell cycle organisation > DNA replication > elongation > DNA-tracking platform > PCNA sliding clamp loader complex
